Organism: Devosia equisanguinis. Proteins placed by automatic annotation (unreviewed entries).

Sub-pathway: L-glutamate 5-semialdehyde from L-glutamate
Step 1 of 2: glutamate 5-kinase (EC 2.7.2.11). Genes: proB (DEVEQU_03042, A0A447IEK0)
  L-glutamate + ATP = L-glutamyl 5-phosphate + ADP [RHEA:14877]
Step 2 of 2: glutamate-5-semialdehyde dehydrogenase (EC 1.2.1.41). Genes: proA_3 (DEVEQU_03041, A0A447IEJ4)
  L-glutamate 5-semialdehyde + phosphate + NADP(+) = L-glutamyl 5-phosphate + NADPH + H(+) [RHEA:19541]

Sub-pathway: L-proline from L-glutamate 5-semialdehyde
Step 1 of 1: pyrroline-5-carboxylate reductase (EC 1.5.1.2). Genes: proC (DEVEQU_02711, A0A3S4DRH7)
  L-proline + NADP(+) = (S)-1-pyrroline-5-carboxylate + NADPH + 2 H(+) [RHEA:14109]
  L-proline + NAD(+) = (S)-1-pyrroline-5-carboxylate + NADH + 2 H(+) [RHEA:14105]

Pathway: L-proline biosynthesis (amino-acid biosynthesis) in Devosia equisanguinis.
